# Lysine degradation - Paraconexibacter sp. AEG42_29
KEGG pathway parq00310
Organism: Paraconexibacter sp. AEG42_29 (Prokaryotes > Bacteria > Actinomycetota > Paraconexibacter)
Projected from a reference pathway through KEGG orthologs, so not all of it need apply to this organism.
Only part of this genome's gene assignments is listed here.
Class: Metabolism > Amino acid metabolism

## Reactions
- Glutaryl-CoA => Crotonoyl-CoA. Glutaryl-CoA + Electron-transferring flavoprotein <=> Crotonoyl-CoA + Reduced electron-transferring flavoprotein + CO2 (R02488, EC 1.3.8.6). Catalysed by glutaryl-CoA dehydrogenase: acdA_8 (DSM112329_05372).
- Crotonoyl-CoA => (S)-3-Hydroxybutanoyl-CoA. (S)-3-Hydroxybutanoyl-CoA <=> Crotonoyl-CoA + H2O (R03026, EC 4.2.1.17). Catalysed by 3-hydroxyacyl-CoA dehydrogenase / enoyl-CoA hydratase / 3-hydroxybutyryl-CoA epimerase: fadJ_1 (DSM112329_01213).
- (S)-3-Hydroxybutanoyl-CoA <=> Acetoacetyl-CoA. (S)-3-Hydroxybutanoyl-CoA + NAD+ <=> Acetoacetyl-CoA + NADH + H+ (R01975, EC 1.1.1.35). Catalysed by 3-hydroxyacyl-CoA dehydrogenase / enoyl-CoA hydratase / 3-hydroxybutyryl-CoA epimerase: fadJ_1.
- Acetoacetyl-CoA => Acetyl-CoA. 2 Acetyl-CoA <=> CoA + Acetoacetyl-CoA (R00238, EC 2.3.1.9). Catalysed by acetyl-CoA C-acetyltransferase: fadA_1 (DSM112329_00867).
- (S)-5-Amino-3-oxohexanoic acid => Acetoacetate + L-3-Aminobutyryl-CoA. (S)-5-Amino-3-oxohexanoic acid + Acetyl-CoA <=> L-3-Aminobutyryl-CoA + Acetoacetate (R10564, EC 2.3.1.247). Catalysed by 3-keto-5-aminohexanoate cleavage enzyme: kce (DSM112329_01437).
- 4-Trimethylammoniobutanal => 4-Trimethylammoniobutanoate. 4-Trimethylammoniobutanal + NAD+ + H2O <=> 4-Trimethylammoniobutanoate + NADH + H+ (R03283, EC 1.2.1.3). Catalysed by aldehyde dehydrogenase (NAD+): ald_2 (DSM112329_00932).
